Taurine and hypotaurine metabolism - Salinigranum rubrum
KEGG pathway srub00430
Organism: Salinigranum rubrum (Prokaryotes > Archaea > Methanobacteriota > Salinigranum)
Genes are placed on KEGG's reference pathway by orthology. The organism may not use every step.
Class: Metabolism > Metabolism of other amino acids

## Reactions
2-Oxoglutarate + Taurine => L-Glutamate + Sulfoacetaldehyde. Taurine + 2-Oxoglutarate <=> Sulfoacetaldehyde + L-Glutamate (R01684, EC 2.6.1.55). Catalysed by taurine---2-oxoglutarate transaminase: C2R22_09950.
L-Alanine <=> Pyruvate. L-Alanine + NAD+ + H2O <=> Pyruvate + Ammonia + NADH + H+ (R00396, EC 1.4.1.1). Catalysed by alanine dehydrogenase: C2R22_20590.
